Purine metabolism - Sphingobacterium faecium
KEGG pathway sfae00230
Organism: Sphingobacterium faecium (Prokaryotes > Bacteria > Bacteroidota > Sphingobacterium)
The steps and any description are KEGG's general ones. This genome's genes are matched to them by orthology.
Class: Metabolism > Nucleotide metabolism

De novo purine biosynthesis, PRPP + glutamine => IMP (module M00048, complete in this genome):
1) 5-Phospho-alpha-D-ribose 1-diphosphate + L-Glutamine => 5-Phosphoribosylamine. 5-Phosphoribosylamine + Diphosphate + L-Glutamate <=> L-Glutamine + 5-Phospho-alpha-D-ribose 1-diphosphate + H2O (R01072, EC 2.4.2.14). Catalysed by amidophosphoribosyltransferase: MUK51_04050.
2) 5-Phosphoribosylamine => 5'-Phosphoribosylglycinamide. ATP + 5-Phosphoribosylamine + Glycine <=> ADP + Orthophosphate + 5'-Phosphoribosylglycinamide (R04144, EC 6.3.4.13). Catalysed by phosphoribosylamine---glycine ligase: purD (MUK51_17800).
3) 5'-Phosphoribosylglycinamide => 5'-Phosphoribosyl-N-formylglycinamide. 10-Formyltetrahydrofolate + 5'-Phosphoribosylglycinamide <=> Tetrahydrofolate + 5'-Phosphoribosyl-N-formylglycinamide (R04325, EC 2.1.2.2). Catalysed by phosphoribosylglycinamide formyltransferase 1: purN (MUK51_04040).
4) 5'-Phosphoribosyl-N-formylglycinamide => 2-(Formamido)-N1-(5'-phosphoribosyl)acetamidine. ATP + 5'-Phosphoribosyl-N-formylglycinamide + L-Glutamine + H2O <=> ADP + Orthophosphate + 2-(Formamido)-N1-(5'-phosphoribosyl)acetamidine + L-Glutamate (R04463, EC 6.3.5.3). Catalysed by phosphoribosylformylglycinamidine synthase: purL (MUK51_03635).
5) 2-(Formamido)-N1-(5'-phosphoribosyl)acetamidine => Aminoimidazole ribotide. ATP + 2-(Formamido)-N1-(5'-phosphoribosyl)acetamidine <=> ADP + Orthophosphate + Aminoimidazole ribotide (R04208, EC 6.3.3.1). Catalysed by phosphoribosylformylglycinamidine cyclo-ligase: MUK51_10380.
6) Aminoimidazole ribotide => 5-Carboxyamino-1-(5-phospho-D-ribosyl)imidazole. ATP + Aminoimidazole ribotide + HCO3- <=> ADP + Orthophosphate + 5-Carboxyamino-1-(5-phospho-D-ribosyl)imidazole (R07404, EC 6.3.4.18). Catalysed by 5-(carboxyamino)imidazole ribonucleotide synthase: MUK51_15015.
7) 5-Carboxyamino-1-(5-phospho-D-ribosyl)imidazole <=> 1-(5-Phospho-D-ribosyl)-5-amino-4-imidazolecarboxylate (R07405, EC 5.4.99.18). Catalysed by 5-(carboxyamino)imidazole ribonucleotide mutase: purE (MUK51_15010).
8) 1-(5-Phospho-D-ribosyl)-5-amino-4-imidazolecarboxylate <=> 1-(5'-Phosphoribosyl)-5-amino-4-(N-succinocarboxamide)-imidazole. ATP + 1-(5-Phospho-D-ribosyl)-5-amino-4-imidazolecarboxylate + L-Aspartate <=> ADP + Orthophosphate + 1-(5'-Phosphoribosyl)-5-amino-4-(N-succinocarboxamide)-imidazole (R04591, EC 6.3.2.6). Catalysed by phosphoribosylaminoimidazole-succinocarboxamide synthase: MUK51_15735.
9) 1-(5'-Phosphoribosyl)-5-amino-4-(N-succinocarboxamide)-imidazole <=> 1-(5'-Phosphoribosyl)-5-amino-4-imidazolecarboxamide. 1-(5'-Phosphoribosyl)-5-amino-4-(N-succinocarboxamide)-imidazole <=> Fumarate + 1-(5'-Phosphoribosyl)-5-amino-4-imidazolecarboxamide (R04559, EC 4.3.2.2). Catalysed by adenylosuccinate lyase: purB (MUK51_01435).
10) 1-(5'-Phosphoribosyl)-5-amino-4-imidazolecarboxamide => 1-(5'-Phosphoribosyl)-5-formamido-4-imidazolecarboxamide. 10-Formyltetrahydrofolate + 1-(5'-Phosphoribosyl)-5-amino-4-imidazolecarboxamide <=> Tetrahydrofolate + 1-(5'-Phosphoribosyl)-5-formamido-4-imidazolecarboxamide (R04560, EC 2.1.2.3). Catalysed by phosphoribosylaminoimidazolecarboxamide formyltransferase / IMP cyclohydrolase: purH (MUK51_10610).
11) 1-(5'-Phosphoribosyl)-5-formamido-4-imidazolecarboxamide <=> IMP. IMP + H2O <=> 1-(5'-Phosphoribosyl)-5-formamido-4-imidazolecarboxamide (R01127, EC 3.5.4.10). Catalysed by phosphoribosylaminoimidazolecarboxamide formyltransferase / IMP cyclohydrolase: purH.

Guanine ribonucleotide biosynthesis, IMP => GDP,GTP (module M00050, complete in this genome):
1) IMP => Xanthosine 5'-phosphate. IMP + NAD+ + H2O <=> Xanthosine 5'-phosphate + NADH + H+ (R01130, EC 1.1.1.205). Catalysed by IMP dehydrogenase: guaB (MUK51_03810).
2) Xanthosine 5'-phosphate => GMP. ATP + Xanthosine 5'-phosphate + Ammonia <=> AMP + Diphosphate + GMP (R01230, EC 6.3.5.2). Catalysed by GMP synthase (glutamine-hydrolysing): guaA (MUK51_10245). Alternatively: ATP + Xanthosine 5'-phosphate + L-Glutamine + H2O <=> AMP + Diphosphate + GMP + L-Glutamate (R01231, EC 6.3.5.2). Catalysed by GMP synthase (glutamine-hydrolysing): guaA.
3) GMP <=> GDP. ATP + GMP <=> ADP + GDP (R00332, EC 2.7.4.8). Catalysed by guanylate kinase: gmk (MUK51_18020).
4) GDP <=> GTP. ATP + GDP <=> ADP + GTP (R00330, EC 2.7.4.6). Catalysed by nucleoside-diphosphate kinase: MUK51_17140.

Adenine ribonucleotide biosynthesis, IMP => ADP,ATP (module M00049, complete in this genome):
1) IMP => N6-(1,2-Dicarboxyethyl)-AMP. GTP + IMP + L-Aspartate <=> GDP + Orthophosphate + N6-(1,2-Dicarboxyethyl)-AMP (R01135, EC 6.3.4.4). Catalysed by adenylosuccinate synthase: MUK51_06920.
2) N6-(1,2-Dicarboxyethyl)-AMP => AMP. N6-(1,2-Dicarboxyethyl)-AMP <=> Fumarate + AMP (R01083, EC 4.3.2.2). Catalysed by adenylosuccinate lyase: purB.
3) AMP <=> ADP. ATP + AMP <=> 2 ADP (R00127, EC 2.7.4.3). Catalysed by adenylate kinase: MUK51_10485.
4) ADP <=> ATP. ATP + NDP <=> ADP + Nucleoside triphosphate (R00331, EC 2.7.4.6). Catalysed by nucleoside-diphosphate kinase: MUK51_17140.

Deoxyribonucleotide biosynthesis, ADP/GDP/CDP/UDP => dATP/dGTP/dCTP/dUTP (module M00053, complete in this genome):
1) ADP => dADP. dADP + Thioredoxin disulfide + H2O <=> Thioredoxin + ADP (R02017, EC 1.17.4.1). Catalysed by ribonucleoside-diphosphate reductase alpha chain: nrdE (MUK51_21150); ribonucleoside-diphosphate reductase beta chain: nrdF (MUK51_21145).
2) dADP <=> dATP. ATP + dADP <=> ADP + dATP (R01137, EC 2.7.4.6). Catalysed by nucleoside-diphosphate kinase: MUK51_17140.
3) New starting compound: GDP => dGDP. dGDP + Thioredoxin disulfide + H2O <=> GDP + Thioredoxin (R02019, EC 1.17.4.1). Catalysed by ribonucleoside-diphosphate reductase alpha chain: nrdE; ribonucleoside-diphosphate reductase beta chain: nrdF.
4) dGDP <=> dGTP. ATP + dGDP <=> ADP + dGTP (R01857, EC 2.7.4.6). Catalysed by nucleoside-diphosphate kinase: MUK51_17140.
5) New starting compound: CDP => dCDP. dCDP + Thioredoxin disulfide + H2O <=> Thioredoxin + CDP (R02024, EC 1.17.4.1). Catalysed by ribonucleoside-diphosphate reductase alpha chain: nrdE; ribonucleoside-diphosphate reductase beta chain: nrdF.
6) dCDP => dCTP. ATP + dCDP <=> ADP + dCTP (R02326, EC 2.7.4.6). Catalysed by nucleoside-diphosphate kinase: MUK51_17140.
7) New starting compound: UDP => dUDP. dUDP + Thioredoxin disulfide + H2O <=> Thioredoxin + UDP (R02018, EC 1.17.4.1). Catalysed by ribonucleoside-diphosphate reductase alpha chain: nrdE; ribonucleoside-diphosphate reductase beta chain: nrdF.
8) dUDP => dUTP. ATP + dUDP <=> ADP + dUTP (R02331, EC 2.7.4.6). Catalysed by nucleoside-diphosphate kinase: MUK51_17140.

Guanine ribonucleotide degradation, GMP => Urate (module M00959, partly present):
1) GMP => Guanosine. GMP + H2O <=> Guanosine + Orthophosphate (R01227, EC 3.1.3.5). Catalysed by 5'-nucleotidase: MUK51_04060; 5'/3'-nucleotidase: surE (MUK51_04980), surE (MUK51_17975).
2) Guanosine <=> Guanine. Guanosine + Orthophosphate <=> Guanine + alpha-D-Ribose 1-phosphate (R02147, EC 2.4.2.1). Catalysed by purine-nucleoside phosphorylase: MUK51_20580.
3) Guanine => Xanthine. Reaction R01676. No gene is listed for this step.
4) Xanthine => Urate. Reaction R02103 or R02107. No gene is listed for this step.

Further reactions:
* IMP => Inosine. IMP + H2O <=> Inosine + Orthophosphate (R01126, EC 3.1.3.5). Catalysed by 5'-nucleotidase: MUK51_04060; 5'/3'-nucleotidase: surE.
* AMP => Adenosine. AMP + H2O <=> Adenosine + Orthophosphate (R00183, EC 3.1.3.5). Catalysed by 5'-nucleotidase: MUK51_04060; 5'/3'-nucleotidase: surE.
* Inosine <=> Hypoxanthine. Inosine + Orthophosphate <=> Hypoxanthine + alpha-D-Ribose 1-phosphate (R01863, EC 2.4.2.1). Catalysed by purine-nucleoside phosphorylase: MUK51_20580.
* 5-Hydroxyisourate => 5-Hydroxy-2-oxo-4-ureido-2,5-dihydro-1H-imidazole-5-carboxylate. 5-Hydroxyisourate + H2O <=> 5-Hydroxy-2-oxo-4-ureido-2,5-dihydro-1H-imidazole-5-carboxylate (R06601, EC 3.5.2.17). Catalysed by 5-hydroxyisourate hydrolase: uraH (MUK51_19990).
* D-Ribose 5-phosphate => 5-Phospho-alpha-D-ribose 1-diphosphate. ATP + D-Ribose 5-phosphate <=> AMP + 5-Phospho-alpha-D-ribose 1-diphosphate (R01049, EC 2.7.6.1). Catalysed by ribose-phosphate pyrophosphokinase: MUK51_00730.
* 1-(5'-Phosphoribosyl)-5-amino-4-imidazolecarboxamide <=> 5-Amino-4-imidazolecarboxyamide. 1-(5'-Phosphoribosyl)-5-amino-4-imidazolecarboxamide + Diphosphate <=> 5-Amino-4-imidazolecarboxyamide + 5-Phospho-alpha-D-ribose 1-diphosphate (R04378, EC 2.4.2.7). Catalysed by adenine phosphoribosyltransferase: MUK51_10680.
* AMP => Adenine. AMP + H2O <=> Adenine + D-Ribose 5-phosphate (R00182, EC 3.2.2.4). Catalysed by AMP nucleosidase: MUK51_11220.
* Hypoxanthine => IMP. IMP + Diphosphate <=> Hypoxanthine + 5-Phospho-alpha-D-ribose 1-diphosphate (R01132, EC 2.4.2.8). Catalysed by hypoxanthine phosphoribosyltransferase: hpt (MUK51_20735).
* Adenine <=> Deoxyadenosine. Deoxyadenosine + Orthophosphate <=> Adenine + 2-Deoxy-D-ribose 1-phosphate (R02557, EC 2.4.2.1). Catalysed by purine-nucleoside phosphorylase: MUK51_20580.
* Deoxyadenosine => dAMP. ATP + Deoxyadenosine <=> ADP + dAMP (R02089, EC 2.7.1.76). Catalysed by deoxyadenosine/deoxycytidine kinase: MUK51_09530.
* dAMP <=> dADP. ATP + dAMP <=> ADP + dADP (R01547, EC 2.7.4.3). Catalysed by adenylate kinase: MUK51_10485.
* dAMP <=> Deoxyadenosine. dAMP + H2O <=> Deoxyadenosine + Orthophosphate (R02088, EC 3.1.3.5). Catalysed by 5'-nucleotidase: MUK51_04060; 5'/3'-nucleotidase: surE.
* Deoxyinosine <=> Hypoxanthine. Deoxyinosine + Orthophosphate <=> Hypoxanthine + 2-Deoxy-D-ribose 1-phosphate (R02748, EC 2.4.2.1). Catalysed by purine-nucleoside phosphorylase: MUK51_20580.
* AMP <=> Adenine. AMP + Diphosphate <=> Adenine + 5-Phospho-alpha-D-ribose 1-diphosphate (R00190, EC 2.4.2.7). Catalysed by adenine phosphoribosyltransferase: MUK51_10680.
* Adenosine <=> Adenine. Adenosine + Orthophosphate <=> Adenine + alpha-D-Ribose 1-phosphate (R01561, EC 2.4.2.1). Catalysed by purine-nucleoside phosphorylase: MUK51_20580.
* Xanthine => Xanthosine 5'-phosphate. Xanthosine 5'-phosphate + Diphosphate <=> Xanthine + 5-Phospho-alpha-D-ribose 1-diphosphate (R02142, EC 2.4.2.8). Catalysed by hypoxanthine phosphoribosyltransferase: hpt.
* Xanthosine 5'-phosphate => Xanthosine. Xanthosine 5'-phosphate + H2O <=> Xanthosine + Orthophosphate (R02719, EC 3.1.3.5). Catalysed by 5'-nucleotidase: MUK51_04060; 5'/3'-nucleotidase: surE.
* Xanthosine <=> Xanthine. Xanthosine + Orthophosphate <=> Xanthine + alpha-D-Ribose 1-phosphate (R02297, EC 2.4.2.1). Catalysed by purine-nucleoside phosphorylase: MUK51_20580.
* Urea => HCO3- + Ammonia. Urea + 2 H2O <=> HCO3- + 2 Ammonia (R13420, EC 3.5.1.5). Catalysed by urease subunit alpha: ureC (MUK51_01630); urease subunit beta: ureB (MUK51_01625); urease subunit gamma: ureA (MUK51_01620).
* Guanine => GMP. GMP + Diphosphate <=> Guanine + 5-Phospho-alpha-D-ribose 1-diphosphate (R01229, EC 2.4.2.8). Catalysed by hypoxanthine phosphoribosyltransferase: hpt.
* dGTP => dGMP. dGTP + H2O <=> dGMP + Diphosphate (R01855, EC 3.6.1.-). Catalysed by XTP/dITP diphosphohydrolase: rdgB (MUK51_15335).
* dGMP <=> Deoxyguanosine. dGMP + H2O <=> Deoxyguanosine + Orthophosphate (R01968, EC 3.1.3.5). Catalysed by 5'-nucleotidase: MUK51_04060; 5'/3'-nucleotidase: surE.
* dGMP <=> dGDP. ATP + dGMP <=> ADP + dGDP (R02090, EC 2.7.4.8). Catalysed by guanylate kinase: gmk.
* N6-Succino-2-amino-2'-deoxyadenylate => dZMP. N6-Succino-2-amino-2'-deoxyadenylate <=> dZMP + Fumarate (R12851, EC 4.3.2.2). Catalysed by adenylosuccinate lyase: purB.
* dZMP => dZDP. dZMP + ATP <=> dZDP + ADP (R12852, EC 2.7.4.8). Catalysed by guanylate kinase: gmk.
* dZDP => dZTP. dZDP + ATP <=> dZTP + ADP (R12853, EC 2.7.4.6). Catalysed by nucleoside-diphosphate kinase: MUK51_17140.
* Deoxyguanosine <=> Guanine. Deoxyguanosine + Orthophosphate <=> Guanine + 2-Deoxy-D-ribose 1-phosphate (R01969, EC 2.4.2.1). Catalysed by purine-nucleoside phosphorylase: MUK51_20580.
* dGTP => Deoxyguanosine. dGTP + H2O <=> Deoxyguanosine + Triphosphate (R01856, EC 3.1.5.1). Catalysed by dGTPase: MUK51_16130.
* GTP => Guanosine 3'-diphosphate 5'-triphosphate. ATP + GTP <=> AMP + Guanosine 3'-diphosphate 5'-triphosphate (R00429, EC 2.7.6.5). Catalysed by GTP diphosphokinase / guanosine-3',5'-bis(diphosphate) 3'-diphosphatase: MUK51_06910.
* Guanosine 3'-diphosphate 5'-triphosphate <=> Guanosine 3',5'-bis(diphosphate). Guanosine 3'-diphosphate 5'-triphosphate + H2O <=> Guanosine 3',5'-bis(diphosphate) + Orthophosphate (R03409, EC 3.6.1.11, 3.6.1.40). Catalysed by exopolyphosphatase / guanosine-5'-triphosphate,3'-diphosphate pyrophosphatase: MUK51_13290.
* Guanosine 3',5'-bis(diphosphate) <=> GDP. Guanosine 3',5'-bis(diphosphate) + H2O <=> GDP + Diphosphate (R00336, EC 3.1.7.2). Catalysed by GTP diphosphokinase / guanosine-3',5'-bis(diphosphate) 3'-diphosphatase: MUK51_06910.
* IDP <=> ITP. ATP + IDP <=> ADP + ITP (R00722, EC 2.7.4.6). Catalysed by nucleoside-diphosphate kinase: MUK51_17140.
* ITP => IMP. ITP + H2O <=> IMP + Diphosphate (R00720, EC 3.6.1.66). Catalysed by XTP/dITP diphosphohydrolase: rdgB.
* alpha-D-Ribose 1-phosphate <=> D-Ribose 5-phosphate (R01057, EC 5.4.2.2). Catalysed by phosphoglucomutase: MUK51_17820.
* XTP => Xanthosine 5'-phosphate. XTP + H2O <=> Xanthosine 5'-phosphate + Diphosphate (R02720, EC 3.6.1.66). Catalysed by XTP/dITP diphosphohydrolase: rdgB.
* dIDP <=> dITP. ATP + dIDP <=> ADP + dITP (R03530, EC 2.7.4.6). Catalysed by nucleoside-diphosphate kinase: MUK51_17140.
* dITP => 2'-Deoxyinosine 5'-phosphate. dITP + H2O <=> 2'-Deoxyinosine 5'-phosphate + Diphosphate (R03531, EC 3.6.1.66). Catalysed by XTP/dITP diphosphohydrolase: rdgB.
* 3'-AMP => Adenosine. 3'-AMP + H2O <=> Adenosine + Orthophosphate (R01562, EC 3.1.3.6). Catalysed by 5'/3'-nucleotidase: surE.
* Guanosine 3'-phosphate => Guanosine. Guanosine 3'-phosphate + H2O <=> Guanosine + Orthophosphate (R02148, EC 3.1.3.6). Catalysed by 5'/3'-nucleotidase: surE.
* Sulfate => Adenylyl sulfate. ATP + Sulfate <=> Diphosphate + Adenylyl sulfate (R00529, EC 2.7.7.4). Catalysed by sulfate adenylyltransferase subunit 1: MUK51_06825; sulfate adenylyltransferase subunit 2: cysD (MUK51_06830).

Modules complete in this genome:
* De novo purine biosynthesis, PRPP + glutamine => IMP (M00048)
* Adenine ribonucleotide biosynthesis, IMP => ADP,ATP (M00049)
* Guanine ribonucleotide biosynthesis, IMP => GDP,GTP (M00050)
* Deoxyribonucleotide biosynthesis, ADP/GDP/CDP/UDP => dATP/dGTP/dCTP/dUTP (M00053)
* PRPP biosynthesis, ribose-5P => PRPP (M00005)
